Organism: Eragrostis curvula
Source: MapMan bin assignment (PLAZA 5.0)

Genes assigned to this bin (2):
- EJB05_05025
- EJB05_05044

MapMan bin: Protein biosynthesis > ribosome biogenesis > large ribosomal subunit (LSU) > LSU processome > pre-60S ribosomal subunit nuclear assembly > PES-BOP1-WDR12 (PeBoW) complex > component PES
Identifier: 17.1.2.2.1.10.1
Parent bin: Protein biosynthesis > ribosome biogenesis > large ribosomal subunit (LSU) > LSU processome > pre-60S ribosomal subunit nuclear assembly > PES-BOP1-WDR12 (PeBoW) complex
